Isopentenyl diphosphate biosynthesis via DXP pathway in Pseudomonas kairouanensis

Class: Isoprenoid biosynthesis. Proteins placed by automatic annotation (unreviewed entries).

Sub-pathway: isopentenyl diphosphate from 1-deoxy-D-xylulose 5-phosphate
Step 1 of 6: 1-deoxy-D-xylulose-5-phosphate reductoisomerase (EC 1.1.1.267). Genes: dxr (DYL59_14355, A0A4Z0AQ35), dxr (DYL59_03955, A0A4Z0AZU6)
  2-C-methyl-D-erythritol 4-phosphate + NADP(+) = 1-deoxy-D-xylulose 5-phosphate + NADPH + H(+) [RHEA:13717]
Step 2 of 6: 2-C-methyl-D-erythritol 4-phosphate cytidylyltransferase (EC 2.7.7.60). Genes: ispD (DYL59_04040, A0A4Z0AZ04)
  2-C-methyl-D-erythritol 4-phosphate + CTP + H(+) = 4-CDP-2-C-methyl-D-erythritol + diphosphate [RHEA:13429]
Step 3 of 6: 4-(cytidine 5'-diphospho)-2-C-methyl-D-erythritol kinase (EC 2.7.1.148). Genes: ispE (DYL59_20540, A0A4Z0ALV2)
  4-CDP-2-C-methyl-D-erythritol + ATP = 4-CDP-2-C-methyl-D-erythritol 2-phosphate + ADP + H(+) [RHEA:18437]
Step 4 of 6: 2-C-methyl-D-erythritol 2,4-cyclodiphosphate synthase (EC 4.6.1.12). Genes: ispF (DYL59_04060, A0A4Z0AY40)
  4-CDP-2-C-methyl-D-erythritol 2-phosphate = 2-C-methyl-D-erythritol 2,4-cyclic diphosphate + CMP [RHEA:23864]
Step 5 of 6: (E)-4-hydroxy-3-methylbut-2-enyl-diphosphate synthase (flavodoxin) (EC 1.17.7.3). Genes: ispG (DYL59_22695, A0A4Z0AHN3), ispG (DYL59_14340, A0A4Z0APU4)
  (2E)-4-hydroxy-3-methylbut-2-enyl diphosphate + oxidized [flavodoxin] + H2O + 2 H(+) = 2-C-methyl-D-erythritol 2,4-cyclic diphosphate + reduced [flavodoxin] [RHEA:43604]
Step 6 of 6: 4-hydroxy-3-methylbut-2-enyl diphosphate reductase (EC 1.17.7.4). Genes: ispH (DYL59_14345, A0A4Z0AQY9), ispH (DYL59_00085, A0A4Z0B1R9)
  dimethylallyl diphosphate + 2 oxidized [2Fe-2S]-[ferredoxin] + H2O = (2E)-4-hydroxy-3-methylbut-2-enyl diphosphate + 2 reduced [2Fe-2S]-[ferredoxin] + 2 H(+) [RHEA:24825]
  isopentenyl diphosphate + 2 oxidized [2Fe-2S]-[ferredoxin] + H2O = (2E)-4-hydroxy-3-methylbut-2-enyl diphosphate + 2 reduced [2Fe-2S]-[ferredoxin] + 2 H(+) [RHEA:24488]
